Pathway: Arginine and proline metabolism - Tepidibacter hydrothermalis
KEGG pathway thyr00330
Organism: Tepidibacter hydrothermalis (Prokaryotes > Bacteria > Clostridia > Tepidibacter)
Genes are placed on KEGG's reference pathway by orthology. The organism may not use every step.
Class: Metabolism > Amino acid metabolism

[Polyamine biosynthesis, arginine => agmatine => putrescine => spermidine (module M00133, complete in this genome)]
(1) L-Arginine => Agmatine. L-Arginine <=> Agmatine + CO2 (R00566, EC 4.1.1.19). Catalysed by arginine decarboxylase: P4S50_17745, P4S50_19560.
(2) Agmatine => Putrescine. Agmatine + H2O <=> Putrescine + Urea (R01157, EC 3.5.3.11). Catalysed by agmatinase: speB (P4S50_17730).
(3) New starting compound: S-Adenosyl-L-methionine => S-Adenosylmethioninamine. S-Adenosyl-L-methionine + H+ <=> S-Adenosylmethioninamine + CO2 (R00178, EC 4.1.1.50). Catalysed by S-adenosylmethionine decarboxylase: speD (P4S50_17740).
(4) S-Adenosylmethioninamine + Putrescine => Spermidine. S-Adenosylmethioninamine + Putrescine <=> 5'-Methylthioadenosine + Spermidine (R01920, EC 2.5.1.16). Catalysed by spermidine synthase: speE (P4S50_17735).

[Further reactions]
  N-Acetylputrescine => N4-Acetylaminobutanal. N-Acetylputrescine + H2O + Oxygen <=> N4-Acetylaminobutanal + Ammonia + Hydrogen peroxide (R04025, EC 1.4.3.4). Catalysed by monoamine oxidase: P4S50_13570.
  (S)-1-Pyrroline-5-carboxylate <=> L-Proline. L-Proline + NADP+ <=> (S)-1-Pyrroline-5-carboxylate + NADPH + H+ (R01251, EC 1.5.1.2). Catalysed by pyrroline-5-carboxylate reductase: proC (P4S50_08740).
  (S)-1-Pyrroline-5-carboxylate <=> L-Proline. L-Proline + NAD+ <=> (S)-1-Pyrroline-5-carboxylate + NADH + H+ (R01248, EC 1.5.1.2). Catalysed by pyrroline-5-carboxylate reductase: proC.
  L-Arginine => L-Ornithine. L-Arginine + H2O <=> L-Ornithine + Urea (R00551, EC 3.5.3.1). Catalysed by arginase: rocF (P4S50_16600).
  4-Guanidinobutanamide => 4-Guanidinobutanoate. 4-Guanidinobutanamide + H2O <=> 4-Guanidinobutanoate + Ammonia (R03180, EC 3.5.1.4). Catalysed by amidase: P4S50_02340.
  Agmatine => N-Carbamoylputrescine. Agmatine + H2O <=> N-Carbamoylputrescine + Ammonia (R01416, EC 3.5.3.12). Catalysed by agmatine deiminase: P4S50_06890.
  L-1-Pyrroline-3-hydroxy-5-carboxylate => Hydroxyproline. Hydroxyproline + NAD+ <=> L-1-Pyrroline-3-hydroxy-5-carboxylate + NADH + H+ (R03291, EC 1.5.1.2). Catalysed by pyrroline-5-carboxylate reductase: proC.
  Hydroxyproline => (S)-1-Pyrroline-5-carboxylate. Hydroxyproline <=> (S)-1-Pyrroline-5-carboxylate + H2O (R11819, EC 4.2.1.172). Catalysed by trans-4-hydroxy-L-proline dehydratase: P4S50_08750.
  L-1-Pyrroline-3-hydroxy-5-carboxylate => Hydroxyproline. Hydroxyproline + NADP+ <=> L-1-Pyrroline-3-hydroxy-5-carboxylate + NADPH + H+ (R03293, EC 1.5.1.2). Catalysed by pyrroline-5-carboxylate reductase: proC.
  L-erythro-4-Hydroxyglutamate => (4R)-4-Hydroxy-2-oxoglutarate. L-erythro-4-Hydroxyglutamate + 2-Oxoglutarate <=> (4R)-4-Hydroxy-2-oxoglutarate + L-Glutamate (R05052, EC 2.6.1.1). Catalysed by aspartate aminotransferase: P4S50_08355, P4S50_08600, P4S50_17315.
  L-Proline <=> D-Proline (R01255, EC 5.1.1.4). Catalysed by proline racemase: P4S50_03945, P4S50_03985.
  D-Proline => 5-Aminopentanoate. 5-Aminopentanoate <=> D-Proline (R02825, EC 1.21.4.1, 1.4.1.12). Catalysed by D-proline reductase (dithiol) PrdA: prdA (P4S50_03920), prdA (P4S50_03960); D-proline reductase (dithiol) PrdB: prdB (P4S50_03930), prdB (P4S50_03970); 2,4-diaminopentanoate dehydrogenase: ord (P4S50_12705).
  Peptide => L-Proline. Peptide + H2O <=> L-Proline + Peptide (R00135, EC 3.4.11.5). Catalysed by proline iminopeptidase: P4S50_12980.

[Modules complete in this genome]
  Polyamine biosynthesis, arginine => agmatine => putrescine => spermidine (M00133)
